One subsystem of 16bestgem Saccharina japonica, a genome-scale metabolic model of Saccharina japonica: 3 reactions and 7 genes.

1. ATP:1D-myo-inositol-3,4,5,6-tetrakisphosphate 1-phosphotransferase
   D-myo-inositol (3,4,5,6)-tetrakisphosphate + ATP ⇌ H+ + D-myo-inositol 1,3,4,5,6-pentakisphosphate + ADP  (cytosol)
   Genes: (SJ15244) or (SJ10517)

2. ATP:1D-myo-inositol 1,3,4,5,6-pentakisphosphate 2-phosphotransferase
   ATP + D-myo-inositol 1,3,4,5,6-pentakisphosphate → ADP + phytate + H+  (cytosol)
   Genes: (SJ14733) or (SJ21412)

3. 1D-myo-inositol-3-phosphate lyase (isomerizing)
   D-glucopyranose 6-phosphate → 1D-myo-inositol 3-monophosphate  (cytosol)
   Genes: (SJ03230) or (SJ17716 and SJ22198) or (SJ22198) or (SJ17716)

Subsystem: 1D-myo-inositol hexakisphosphate biosynthesis III (Spirodela polyrrhiza)